Organism: Gossypium gossypioides. Proteins placed by automatic annotation (unreviewed entries).

Sub-pathway: UDP-alpha-D-glucuronate from UDP-alpha-D-glucose
Step 1 of 1: UDP-glucose 6-dehydrogenase (EC 1.1.1.22). Genes: Gogos_016351 (A0A7J9B7D3), Gogos_014405 (A0A7J9BYN0), Gogos_006151 (A0A7J9C4S4), Gogos_000645 (A0A7J9CTL0)
  UDP-alpha-D-glucose + 2 NAD(+) + H2O = UDP-alpha-D-glucuronate + 2 NADH + 3 H(+) [RHEA:23596]

Pathway: UDP-alpha-D-glucuronate biosynthesis (nucleotide-sugar biosynthesis) in Gossypium gossypioides.
